Fatty acid biosynthesis in Peptoniphilus lacrimalis 315-B

Class: Lipid metabolism. Proteins placed by automatic annotation (unreviewed entries).

Member: beta-ketoacyl-[acyl-carrier-protein] synthase I (EC 2.3.1.41); beta-ketoacyl-[acyl-carrier-protein] synthase II (EC 2.3.1.179). Genes: fabF (HMPREF0628_1415, D1VVG1)
  a fatty acyl-[ACP] + malonyl-[ACP] + H(+) = a 3-oxoacyl-[ACP] + holo-[ACP] + CO2 [RHEA:22836]
  (9Z)-hexadecenoyl-[ACP] + malonyl-[ACP] + H(+) = 3-oxo-(11Z)-octadecenoyl-[ACP] + holo-[ACP] + CO2 [RHEA:55040]
Other members. Genes: acpP (HMPREF0628_1224, D1VT46), HMPREF0628_1424 (D1VVH0), acpP (HMPREF0628_1425, D1VVH1)
